# Biosynthesis of various plant secondary metabolites - Streptomyces glaucescens
KEGG pathway sgu00999
Organism: Streptomyces glaucescens (Prokaryotes > Bacteria > Actinomycetota > Streptomyces)
Derived from the reference map by orthology, which does not show that the pathway is active here.
Class: Metabolism > Biosynthesis of other secondary metabolites

Reactions:
  L-Methionine => S-Adenosyl-L-methionine. Orthophosphate + Diphosphate + S-Adenosyl-L-methionine <=> ATP + L-Methionine + H2O (R00177, EC 2.5.1.6). Catalysed by S-adenosylmethionine synthetase: metK (SGLAU_05925).
  cis-beta-D-Glucosyl-2-hydroxycinnamate => cis-2-Hydroxycinnamate. cis-beta-D-Glucosyl-2-hydroxycinnamate + H2O <=> cis-2-Hydroxycinnamate + D-Glucose (R04998, EC 3.2.1.21). Catalysed by beta-glucosidase: SGLAU_24455, SGLAU_26655; beta-glucosidase: bglA (SGLAU_30525), SGLAU_30550, SGLAU_12770, SGLAU_30635, SGLAU_11525.
